diphthamide biosynthesis II (eukaryotes)

Organism: Saccharum spontaneum
Source: WildsugarcaneCyc enzyme list, placed on PMN pathways by enzyme name (computationally predicted pathway/genome database)

Identifier: PWY-7546
Pathway class: Diphthamide Biosynthesis
Evidence in the reference record: computational

Reaction steps:
1. S-adenosyl-L-methionine + an L-histidine-[translation elongation factor 2] => a 2-[(3S)-3-amino-3-carboxypropyl]-L-histidine-[translation elongation factor 2] + S-methyl-5'-thioadenosine + H+ (EC 2.5.1.108; RXN-11371)
   enzyme: 2-(3-amino-3-carboxypropyl)histidine synthase, encoded by SSPON.01G0032390-1A, SSPON.01G0032390-3D, SSPON.01G0032390-2B, SSPON.07G0016270-3C, SSPON.08G0004400-1A, SSPON.08G0004400-2B, SSPON.04G0023510-1B
2. 4 S-adenosyl-L-methionine + a 2-[(3S)-3-amino-3-carboxypropyl]-L-histidine-[translation elongation factor 2] => a diphthine methyl ester-[translation elongation factor 2] + 4 S-adenosyl-L-homocysteine + 3 H+ (EC 2.1.1.314; RXN-15775)
   enzyme: diphthine synthase, encoded by SSPON.01G0010090-4D, SSPON.01G0010090-2B, SSPON.01G0039400-1B, SSPON.01G0039400-1P, SSPON.01G0010090-3C, SSPON.01G0039400-2C, SSPON.01G0010090-1A
3. a diphthine methyl ester-[translation elongation factor 2] + H2O => a diphthine-[translation elongation factor 2] + methanol + H+ (EC 3.1.1.97; RXN-15776)
   enzyme: methylated diphthine methylhydrolase, encoded by SSPON.05G0007420-1A, SSPON.05G0007420-1P, SSPON.05G0007420-2B, SSPON.05G0007420-3C
4. a diphthine-[translation elongation factor 2] + ammonium + ATP => H+ + a diphthamide-[translation elongation factor 2] + AMP + diphosphate (EC 6.3.1.14; DIPHTINE--AMMONIA-LIGASE-RXN)
   no enzyme is linked to this step in the database

Genes (18): SSPON.01G0032390-1A, SSPON.01G0032390-3D, SSPON.01G0032390-2B, SSPON.07G0016270-3C, SSPON.08G0004400-1A, SSPON.08G0004400-2B, SSPON.04G0023510-1B, SSPON.01G0010090-4D, SSPON.01G0010090-2B, SSPON.01G0039400-1B, SSPON.01G0039400-1P, SSPON.01G0010090-3C, SSPON.01G0039400-2C, SSPON.01G0010090-1A, SSPON.05G0007420-1A, SSPON.05G0007420-1P, SSPON.05G0007420-2B, SSPON.05G0007420-3C
